A KEGG organism pathway
Organism: Listeria marthii (Prokaryotes > Bacteria > Bacilli > Listeria)
Genes are placed on KEGG's reference pathway by orthology. The organism may not use every step.

[Reactions]
  L-Methionine => S-Adenosyl-L-methionine. Orthophosphate + Diphosphate + S-Adenosyl-L-methionine <=> ATP + L-Methionine + H2O (R00177, EC 2.5.1.6). Catalysed by S-adenosylmethionine synthetase: metK (LAX80_007985).
  cis-beta-D-Glucosyl-2-hydroxycinnamate => cis-2-Hydroxycinnamate. cis-beta-D-Glucosyl-2-hydroxycinnamate + H2O <=> cis-2-Hydroxycinnamate + D-Glucose (R04998, EC 3.2.1.21). Catalysed by beta-glucosidase: LAX80_008450, LAX80_013670; beta-glucosidase: LAX80_001675.
  3-Dehydroshikimate => 3,5-Dehydroshikimate. 3-Dehydroshikimate + NADP+ <=> 3,5-Dehydroshikimate + NADPH + H+ (R12885, EC 1.1.1.25). Catalysed by shikimate dehydrogenase: aroE (LAX80_007110).

This pathway is Biosynthesis of various plant secondary metabolites - Listeria marthii.
KEGG pathway lmar00999
Class: Metabolism > Biosynthesis of other secondary metabolites
